Phospholipid metabolism in Ruminiclostridium hungatei

Class: Lipid metabolism. Proteins placed by automatic annotation (unreviewed entries).

Member: acyl phosphate:glycerol-3-phosphate acyltransferase (EC 2.3.1.275). Genes: plsY (CLHUN_18000, A0A1V4SL80)
  an acyl phosphate + sn-glycerol 3-phosphate = a 1-acyl-sn-glycero-3-phosphate + phosphate [RHEA:34075]
Member: phosphate acyltransferase (EC 2.3.1.274). Genes: plsX (CLHUN_29510, A0A1V4SIX7)
  a fatty acyl-[ACP] + phosphate = an acyl phosphate + holo-[ACP] [RHEA:42292]
